Limosilactobacillus reuteri VHProbi M07
=======================================

Carbohydrate-active enzymes of this genome, by CAZy family (locus or protein name [GenBank protein]).
Taxonomy ID: 1598
Lineage: cellular organisms; Bacteria; Bacillati; Bacillota; Bacilli; Lactobacillales; Lactobacillaceae; Limosilactobacillus
Glycoside Hydrolases (GH) in 21 proteins; GlycosylTransferases (GT) in 20 proteins; Carbohydrate-Binding Modules (CBM) in 9 proteins

GH2
  LRO18_01535 [UHC31584.1]
GH8
  LRO18_08475 [UHC30944.1]
GH13
  LRO18_08385 (GtfA) [UHC30929.1]
  LRO18_00440 [UHC31389.1]
GH31
  LRO18_05030 [UHC32214.1]
GH36
  LRO18_05745 [UHC30450.1]
GH42
  LRO18_04680 [UHC32154.1]
GH53
  LRO18_07300 (fragment) [UHC30736.1]
  LRO18_07305 [UHC30737.1]
GH65
  LRO18_00295 [UHC31362.1]
GH70
  LRO18_07360 [UHC30743.1]
GH73
  LRO18_07465 [UHC30760.1]
  LRO18_07880 [UHC30836.1]
  LRO18_07010 [UHC30694.1]
  LRO18_09705 [UHC31180.1]
  LRO18_07450 [UHC30758.1]
GH73+CBM50+CBM50+CBM50+CBM50
  LRO18_09920 [UHC31222.1]
GHnc
  LRO18_06060 [UHC30509.1]
  LRO18_04565 [UHC32133.1]
  LRO18_06070 [UHC30511.1]
GT2
  LRO18_07440 [UHC30756.1]
  LRO18_08480 [UHC30945.1]
  LRO18_07510 [UHC30769.1]
  LRO18_01655 [UHC31608.1]
  LRO18_10105 [UHC31257.1]
GT4
  LRO18_00425 (Asp1) [UHC31386.1]
  LRO18_07245 [UHC32259.1]
  LRO18_00430 [UHC31387.1]
  LRO18_07250 [UHC30726.1]
  LRO18_06835 [UHC30661.1]
  LRO18_07480 (WaaB) [UHC30763.1]
GT8
  LRO18_05610 [UHC30425.1]
GT28
  LRO18_03280 (MurG) [UHC31888.1]
GT51
  LRO18_06900 [UHC30674.1]
  LRO18_05695 [UHC30440.1]
GT111
  LRO18_07515 [UHC30770.1]
GT113
  LRO18_07475 [UHC30762.1]
GT119
  LRO18_03520 [UHC31934.1]
  LRO18_02550 [UHC31774.1]
GT125
  LRO18_07495 [UHC30766.1]
CBM34+GH13
  LRO18_08715 [UHC30989.1]
CBM50
  LRO18_07135 [UHC30718.1]
  LRO18_06635 [UHC30622.1]
  LRO18_08660 [UHC30978.1]
  LRO18_02215 [UHC31711.1]
  LRO18_07125 [UHC30716.1]
  LRO18_09740 [UHC31187.1]
CBM50+CBM50
  LRO18_03455 [UHC31921.1]